A KEGG organism pathway
Organism: Viridibacillus arvi (Prokaryotes > Bacteria > Bacilli > Viridibacillus)
Derived from the reference map by orthology, which does not show that the pathway is active here.

[Reaction sequence 1]
1) GTP => 2,5-Diamino-6-(5-phospho-D-ribosylamino)pyrimidin-4(3H)-one. GTP + 4 H2O <=> Formate + 2,5-Diamino-6-(5-phospho-D-ribosylamino)pyrimidin-4(3H)-one + 2 Orthophosphate (R00425, EC 3.5.4.25). Catalysed by 3,4-dihydroxy 2-butanone 4-phosphate synthase / GTP cyclohydrolase II: JNUCC6_05155.
2) 2,5-Diamino-6-(5-phospho-D-ribosylamino)pyrimidin-4(3H)-one => 5-Amino-6-(5'-phosphoribosylamino)uracil. 2,5-Diamino-6-(5-phospho-D-ribosylamino)pyrimidin-4(3H)-one + H2O <=> 5-Amino-6-(5'-phosphoribosylamino)uracil + Ammonia (R03459, EC 3.5.4.26). Catalysed by diaminohydroxyphosphoribosylaminopyrimidine deaminase / 5-amino-6-(5-phosphoribosylamino)uracil reductase: ribD (JNUCC6_05165).
3) 5-Amino-6-(5'-phosphoribosylamino)uracil => 5-Amino-6-(5'-phospho-D-ribitylamino)uracil. 5-Amino-6-(5'-phospho-D-ribitylamino)uracil + NADP+ <=> 5-Amino-6-(5'-phosphoribosylamino)uracil + NADPH + H+ (R03458, EC 1.1.1.193). Catalysed by diaminohydroxyphosphoribosylaminopyrimidine deaminase / 5-amino-6-(5-phosphoribosylamino)uracil reductase: ribD.
4) 5-Amino-6-(5'-phospho-D-ribitylamino)uracil => 5-Amino-6-(1-D-ribitylamino)uracil. 5-Amino-6-(5'-phospho-D-ribitylamino)uracil + H2O <=> 5-Amino-6-(1-D-ribitylamino)uracil + Orthophosphate (R07280, EC 3.1.3.104). Catalysed by 5-amino-6-(5-phospho-D-ribitylamino)uracil phosphatase: JNUCC6_18535.
5) New starting compound: D-Ribulose 5-phosphate => L-3,4-Dihydroxybutan-2-one 4-phosphate. D-Ribulose 5-phosphate <=> L-3,4-Dihydroxybutan-2-one 4-phosphate + Formate (R07281, EC 4.1.99.12). Catalysed by 3,4-dihydroxy 2-butanone 4-phosphate synthase / GTP cyclohydrolase II: JNUCC6_05155.
6) 5-Amino-6-(1-D-ribitylamino)uracil + L-3,4-Dihydroxybutan-2-one 4-phosphate => 6,7-Dimethyl-8-(D-ribityl)lumazine. 5-Amino-6-(1-D-ribitylamino)uracil + L-3,4-Dihydroxybutan-2-one 4-phosphate <=> 6,7-Dimethyl-8-(D-ribityl)lumazine + 2 H2O + Orthophosphate (R04457, EC 2.5.1.78). Catalysed by 6,7-dimethyl-8-ribityllumazine synthase: JNUCC6_05150.
7) 6,7-Dimethyl-8-(D-ribityl)lumazine => Riboflavin. 2 6,7-Dimethyl-8-(D-ribityl)lumazine <=> Riboflavin + 5-Amino-6-(1-D-ribitylamino)uracil (R00066, EC 2.5.1.9). Catalysed by riboflavin synthase: ribE (JNUCC6_05160).
8) Riboflavin => FMN. ATP + Riboflavin <=> ADP + FMN (R00549, EC 2.7.1.26). Catalysed by riboflavin kinase / FMN adenylyltransferase: ribF (JNUCC6_20190).
9) FMN => FAD. ATP + FMN <=> Diphosphate + FAD (R00161, EC 2.7.7.2). Catalysed by riboflavin kinase / FMN adenylyltransferase: ribF.

[Further reactions]
  FMN => Reduced FMN. Reduced FMN + NADP+ <=> FMN + NADPH + H+ (R05706, EC 1.5.1.38). Catalysed by FMN reductase: JNUCC6_13770, JNUCC6_17080; FMN reductase (NADPH): JNUCC6_16745.
  Dimethylallyl diphosphate => Dimethylallyl phosphate. Dimethylallyl diphosphate + H2O <=> Dimethylallyl phosphate + Orthophosphate (R12896, EC 3.6.1.-). Catalysed by ADP-ribose diphosphatase: JNUCC6_20775.
  Prenol => Dimethylallyl phosphate. Prenol + ATP <=> Dimethylallyl phosphate + ADP (R12897, EC 2.7.1.-). Catalysed by hydroxyethylthiazole kinase: thiM (JNUCC6_13500).

[Compounds on the reference map, across all species]
FAD; GTP; FMN; D-Ribulose 5-phosphate; Dimethylallyl diphosphate; Riboflavin; Ribitol; Reduced riboflavin; 5-Amino-6-(5'-phosphoribosylamino)uracil; 2,5-Diamino-6-(5-phospho-D-ribosylamino)pyrimidin-4(3H)-one; FADH2; Prenol; Lumichrome; Reduced FMN; Dimethylbenzimidazole; 6,7-Dimethyl-8-(D-ribityl)lumazine; 5-Amino-6-(5'-phospho-D-ribitylamino)uracil; 5-Amino-6-(1-D-ribitylamino)uracil; 7-Hydroxy-6-methyl-8-ribityllumazine; L-3,4-Dihydroxybutan-2-one 4-phosphate; 2-Amino-5-formylamino-6-(5-phospho-D-ribosylamino)pyrimidin-4(3H)-one; 2,5-Diamino-6-(5-phospho-D-ribitylamino)pyrimidin-4(3H)-one; Dimethylallyl phosphate; Prenylated FMNH2

This pathway is Riboflavin metabolism - Viridibacillus arvi.
KEGG pathway vij00740
Class: Metabolism > Metabolism of cofactors and vitamins

[Modules complete in this genome]
  Riboflavin biosynthesis, plants and bacteria, GTP => riboflavin/FMN/FAD (M00125)

[Related pathways]
  Pentose phosphate pathway; Pentose and glucuronate interconversions; Purine metabolism; Porphyrin metabolism; Terpenoid backbone biosynthesis
